EMBL GEMs Lewinella persica DSM 23188: PHAs Metabolism
Organism: Lewinella persica DSM 23188
10 reactions and 1 gene.
The model file names no subsystems; reactions are grouped by the subsystem or pathway that their identifiers have in BiGG, VMH, KEGG or MetaCyc, so a group may be only a fragment of its pathway.

1. 3 Hydroxyacyl ACPCoA Transacylase (3HAACOAT100)
   (R)-3-Hydroxydecanoyl-[acyl-carrier protein] + CoA <=> Acyl carrier protein + (R)-Hydroxydecanoyl-CoA  (cytosol)

2. 3 Hydroxyacyl ACPCoA Transacylase (3HAACOAT120)
   (R)-3-Hydroxydodecanoyl-[acyl-carrier protein] + CoA <=> Acyl carrier protein + (R)-3-Hydroxydodecanoyl-CoA  (cytosol)

3. 3 Hydroxyacyl ACPCoA Transacylase (3HAACOAT140)
   (R)-3-Hydroxytetradecanoyl-[acyl-carrier protein] + CoA <=> Acyl carrier protein + (R)-3-hydroxytetradecanoyl-coa  (cytosol)

4. 3 Hydroxyacyl ACPCoA Transacylase (3HAACOAT60)
   (R)-3-Hydroxyhexanoyl-[acyl-carrier protein] + CoA <=> Acyl carrier protein + (R)-Hydroxyhexanoyl-CoA  (cytosol)

5. 3 Hydroxyacyl ACPCoA Transacylase (3HAACOAT80)
   (R)-3-Hydroxyoctanoyl-[acyl-carrier protein] + CoA <=> Acyl carrier protein + (R)-Hydroxyoctanoyl-CoA  (cytosol)

6. 3R  3 Hydroxyacyl CoANADP oxidoreductase (RHACOAR80), EC 1.1.1.36
   3-Oxooctanoyl-CoA + H+ + NADPH <=> NADP+ + (R)-Hydroxyoctanoyl-CoA  (cytosol)
   Genes: WP_020566991.1

7. 3R  3 Hydroxyacyl CoANADP oxidoreductase (RHACOAR60), EC 1.1.1.36
   3-Oxohexanoyl-CoA + H+ + NADPH <=> NADP+ + (R)-Hydroxyhexanoyl-CoA  (cytosol)
   Genes: WP_020566991.1

8. 3R  3 Hydroxyacyl CoANADP oxidoreductase (RHACOAR140), EC 1.1.1.36
   3-Oxotetradecanoyl-CoA + H+ + NADPH <=> NADP+ + (R)-3-hydroxytetradecanoyl-coa  (cytosol)
   Genes: WP_020566991.1

9. R  Hydroxyacyl CoANADP oxidoreductase (RHACOAR120)
   3-Oxododecanoyl-CoA + H+ + NADPH <=> NADP+ + (R)-3-Hydroxydodecanoyl-CoA  (cytosol)
   Genes: WP_020566991.1

10. 3R  3 Hydroxyacyl CoANADP oxidoreductase (RHACOAR100), EC 1.1.1.36
   3-Oxodecanoyl-CoA + H+ + NADPH <=> NADP+ + (R)-Hydroxydecanoyl-CoA  (cytosol)
   Genes: WP_020566991.1